Protein export - Mycoplasmopsis bovirhinis
KEGG pathway mboh03060
Organism: Mycoplasmopsis bovirhinis (Prokaryotes > Bacteria > Mycoplasmatota > Mycoplasmopsis)
Projected from a reference pathway through KEGG orthologs, so not all of it need apply to this organism.
Only part of this genome's gene assignments is listed here.
Class: Genetic Information Processing > Folding, sorting and degradation

[Genes]
* ffs (CO229_02000): signal recognition particle 4.5S RNA [K01983]
* secA (CO229_02640): preprotein translocase subunit SecA [K03070; EC 7.4.2.8]
* secE (CO229_02075): preprotein translocase subunit SecE [K03073]
* secG (CO229_01585): preprotein translocase subunit SecG [K03075]
* lepB (CO229_02740): signal peptidase I [K03100; EC 3.4.21.89]
* ffh (CO229_00955): signal recognition particle subunit SRP54 [K03106; EC 3.6.5.4]
* CO229_00645: signal recognition particle-docking protein FtsY [K03110]
